# RNA polymerase - Liolophura japonica (common chiton)
KEGG pathway ljp03020
Organism: Liolophura japonica (common chiton) (Eukaryotes > Animals > other Protostomes > Mollusks)
Projected from a reference pathway through KEGG orthologs, so not all of it need apply to this organism.
Only part of this genome's gene assignments is listed here.
Class: Genetic Information Processing > Transcription

## Genes
* 135470071: DNA-directed RNA polymerase I subunit RPA1 [K02999; EC 2.7.7.6]
* 135480763: DNA-directed RNA polymerase I subunit RPA12 [K03000]
* 135464617: DNA-directed RNA polymerase I subunit RPA2 [K03002; EC 2.7.7.6]
* 135468767: DNA-directed RNA polymerase I subunit RPA43 [K03004]
* 135472380: DNA-directed RNA polymerase I subunit RPA49 [K03005]
* 135478989: DNA-directed RNA polymerase II subunit RPB1 [K03006; EC 2.7.7.6]
* 135476594: DNA-directed RNA polymerase II subunit RPB11 [K03008]
* 135469127: DNA-directed RNA polymerase II subunit RPB2 [K03010; EC 2.7.7.6]
* 135475194: DNA-directed RNA polymerase II subunit RPB3 [K03011]
* 135465819: DNA-directed RNA polymerase II subunit RPB4 [K03012]
* 135471300: DNA-directed RNA polymerases I, II, and III subunit RPABC1 [K03013]
* 135482130: DNA-directed RNA polymerases I, II, and III subunit RPABC2 [K03014]
* 135467827: DNA-directed RNA polymerase II subunit RPB7 [K03015]
* 135480398: DNA-directed RNA polymerases I, II, and III subunit RPABC3 [K03016]
* 135468807: DNA-directed RNA polymerase II subunit RPB9 [K03017]
* 135467917: DNA-directed RNA polymerase III subunit RPC1 [K03018; EC 2.7.7.6]
* 135463734: DNA-directed RNA polymerase III subunit RPC11 [K03019]
* 135478157: DNA-directed RNA polymerases I and III subunit RPAC2 [K03020]
* 135461559: DNA-directed RNA polymerase III subunit RPC2 [K03021; EC 2.7.7.6]
* 135482184: DNA-directed RNA polymerase III subunit RPC8 [K03022]
* 135473835: DNA-directed RNA polymerase III subunit RPC3 [K03023]
* 135473015: DNA-directed RNA polymerase III subunit RPC7 [K03024]
* 135468415: DNA-directed RNA polymerase III subunit RPC6 [K03025]
* 135468282: DNA-directed RNA polymerase III subunit RPC4 [K03026]
* 135466763: DNA-directed RNA polymerases I and III subunit RPAC1 [K03027]
* 135478136: DNA-directed RNA polymerase III subunit RPC5 [K14721]
* 135473803: DNA-directed RNA polymerase II subunit GRINL1A [K21987]
* 135470493: DNA-directed RNA polymerase III subunit RPC9 [K25304]
